A KEGG organism pathway
Organism: Lapidilactobacillus dextrinicus (Prokaryotes > Bacteria > Bacilli > Lapidilactobacillus)
Projected from a reference pathway through KEGG orthologs, so not all of it need apply to this organism.
Only part of this genome's gene assignments is listed here.

Genes:
- LH506_08215: alpha-mannosidase [K01191; EC 3.2.1.24]
- LH506_08570: alpha-L-fucosidase [K01206; EC 3.2.1.51]
- LH506_08265: beta-N-acetylhexosaminidase [K12373; EC 3.2.1.52]

This pathway is Other glycan degradation - Lapidilactobacillus dextrinicus.
KEGG pathway ldx00511
Class: Metabolism > Glycan biosynthesis and metabolism
